L-lysine degradation via saccharopine pathway in Cribrihabitans marinus

Class: Amino-acid degradation. Proteins placed by automatic annotation (unreviewed entries).

Sub-pathway: glutaryl-CoA from L-lysine
Step 6 of 6: dihydrolipoyllysine-residue succinyltransferase (EC 2.3.1.61). Genes: SAMN05444007_11116 (A0A1H7DGD3)
  N(6)-[(R)-dihydrolipoyl]-L-lysyl-[protein] + succinyl-CoA = N(6)-[(R)-S(8)-succinyldihydrolipoyl]-L-lysyl-[protein] + CoA [RHEA:15213]
